Pathway: Atrazine degradation - Streptomyces collinus
KEGG pathway sci00791
Organism: Streptomyces collinus (Prokaryotes > Bacteria > Actinomycetota > Streptomyces)
Genes are placed on KEGG's reference pathway by orthology. The organism may not use every step.
Only part of this genome's gene assignments is listed here.
Class: Metabolism > Xenobiotics biodegradation and metabolism

Reactions:
  Urea => CO2. Urea + H2O <=> CO2 + 2 Ammonia (R00131, EC 3.5.1.5). Catalysed by urease subunit alpha: ureC1 (B446_06450), ureC2 (B446_25930); urease subunit beta: ureB (B446_06455); urease subunit gamma: ureA (B446_06460); urease subunit gamma/beta: B446_25925.
  Urea => Urea-1-carboxylate. ATP + Urea + HCO3- <=> ADP + Orthophosphate + Urea-1-carboxylate (R00774, EC 6.3.4.6). Catalysed by urea/guanidine carboxylase: B446_01065, B446_34230.
  Urea-1-carboxylate => CO2. Urea-1-carboxylate + H2O <=> 2 CO2 + 2 Ammonia (R00005, EC 3.5.1.54). Catalysed by allophanate hydrolase: B446_01060, B446_34235.
  Urea => HCO3-. Urea + 2 H2O <=> HCO3- + 2 Ammonia (R13420, EC 3.5.1.5). Catalysed by urease subunit alpha: ureC1, ureC2; urease subunit beta: ureB; urease subunit gamma: ureA; urease subunit gamma/beta: B446_25925.
  ATP + Guanidine + HCO3- <=> ADP + Orthophosphate + Carboxyguanidine (R13626, EC 6.3.4.26). Catalysed by urea/guanidine carboxylase: B446_01065, B446_34230.
  Carboxyguanidine + H2O <=> Urea-1-carboxylate + Ammonia (R13628, EC 3.5.1.140). Catalysed by carboxyguanidine deiminase: B446_01075, B446_34220; carboxyguanidine deiminase: B446_01070.
